L-leucine biosynthesis in Entomobacter blattae

Class: Amino-acid biosynthesis. Proteins placed by automatic annotation (unreviewed entries).

Sub-pathway: L-leucine from 3-methyl-2-oxobutanoate
Step 1 of 4: 2-isopropylmalate synthase (EC 2.3.3.13). Genes: leuA (JGUZn3_01760, A0A7H1NNT1)
  3-methyl-2-oxobutanoate + acetyl-CoA + H2O = (2S)-2-isopropylmalate + CoA + H(+) [RHEA:21524]
Step 2 of 4: 3-isopropylmalate dehydratase (EC 4.2.1.33). Genes: leuC (JGUZn3_01780, A0A7H1NNT3), leuD (JGUZn3_01790, A0A7H1NNT4)
  (2R,3S)-3-isopropylmalate = (2S)-2-isopropylmalate [RHEA:32287]
Step 3 of 4: 3-isopropylmalate dehydrogenase (EC 1.1.1.85). Genes: leuB (JGUZn3_01800, A0A7H1NNT5)
  (2R,3S)-3-isopropylmalate + NAD(+) = 4-methyl-2-oxopentanoate + CO2 + NADH [RHEA:32271]
Step 4 of 4: branched-chain-amino-acid transaminase (EC 2.6.1.42). Genes: ilvE (JGUZn3_01770, A0A7H1NNT2)
  L-isoleucine + 2-oxoglutarate = (S)-3-methyl-2-oxopentanoate + L-glutamate [RHEA:24801]
  L-leucine + 2-oxoglutarate = 4-methyl-2-oxopentanoate + L-glutamate [RHEA:18321]
  L-valine + 2-oxoglutarate = 3-methyl-2-oxobutanoate + L-glutamate [RHEA:24813]
